Target: Plxna4
Organism: Mus musculus (translated from human by orthology)
Evidence: text mining, prediction, high-throughput screens or automatic expansion of pathway diagrams; not curated as such by hand
Identifier: Q80UG2
Protein name: Plexin-A4

Text-mined or predicted regulation:
1. Transcription factors without a cited paper, each regulates transcription of Plxna4: Ahr, Clock, Eomes, Nme2, Smad4, Znf263 [ReMap, DoRothEA confidence D]; Cebpa, Egr1, Ets1, Foxa1, Gata2, Gata3, Hnf4a, Mitf, Prdm14, Runx1, Sox2, Stat1, Tp53 [PAZAR, DoRothEA confidence D]; Ctcf, Esr1 [PAZAR, ReMap, DoRothEA confidence B]; E2f1, Fos [HOCOMOCO, PAZAR, DoRothEA confidence C]; Tal1 [ARACNe-GTEx, PAZAR, DoRothEA confidence D]; Tfap2c [HOCOMOCO, PAZAR, ReMap, DoRothEA confidence B]